One subsystem of Gut microbiome atlas model msp_1055, a genome-scale metabolic model of unclassified Roseburia (metagenomic species pangenome msp_1055): 52 reactions.
The model file names no subsystems; reactions are grouped by the subsystem or pathway that their identifiers have in BiGG, VMH, KEGG or MetaCyc, so a group may be only a fragment of its pathway.

reaction | equation | compartment | EC | gene rule | PMID
ATP phosphohydrolase (protein-secreting) | H2O + ATP -> ADP + Phosphate + H+ | cytosol | 3.6.1.3, 3.6.1.5, 3.6.1.8, 3.6.1.15, 3.6.3.1, 3.6.3.2, 3.6.3.3, 3.6.3.4, 3.6.3.5, 3.6.3.6, 3.6.3.7, 3.6.3.8, 3.6.3.9, 3.6.3.10, 3.6.3.11, 3.6.3.12, 3.6.3.14, 3.6.3.15, 3.6.3.16, 3.6.3.17, 3.6.3.18, 3.6.3.19, 3.6.3.20, 3.6.3.21, 3.6.3.22, 3.6.3.23, 3.6.3.24, 3.6.3.25, 3.6.3.26, 3.6.3.27, 3.6.3.28, 3.6.3.29, 3.6.3.30, 3.6.3.31, 3.6.3.32, 3.6.3.33, 3.6.3.34, 3.6.3.35, 3.6.3.36, 3.6.3.37, 3.6.3.38, 3.6.3.39, 3.6.3.40, 3.6.3.41, 3.6.3.42, 3.6.3.43, 3.6.3.44, 3.6.3.46, 3.6.3.47, 3.6.3.48, 3.6.3.49, 3.6.3.50, 3.6.3.51, 3.6.3.52, 3.6.3.53, 3.6.4.1, 3.6.4.2, 3.6.4.3, 3.6.4.4, 3.6.4.5, 3.6.4.6, 3.6.4.7, 3.6.4.8, 3.6.4.9, 3.6.4.10, 3.6.4.11, 3.6.1.- | - | -
ATP pyrophosphate-lyase (cyclizing) | ATP -> PPi + cAMP | cytosol | 4.6.1.1 | - | -
ATP:carbamate phosphotransferase | ATP + CO2 + NH3 <-> ADP + H+ + Carbamoylphosphate | cytosol | 2.7.2.2 | - | -
AMP phosphoribohydrolase | H2O + AMP <-> ribose-5-phosphate + Adenine | cytosol | 3.2.2.4 | - | -
Adenine aminohydrolase | H2O + H+ + Adenine -> NH3 + HYXN | cytosol | 3.5.4.2 | - | -
Xanthine:NAD+ oxidoreductase | H2O + NAD + HYXN <-> NADH + H+ + XAN | cytosol | 1.17.1.4, 1.1.1.204 | - | -
xanthine:NAD+ oxidoreductase | H2O + NAD + XAN -> NADH + H+ + Urate | cytosol | 1.17.1.4, 1.1.1.204 | - | -
Xanthine:oxygen oxidoreductase | H2O + O2 + XAN -> H2O2 + Urate | cytosol | 1.17.3.2 | - | -
XMP:pyrophosphate phosphoribosyltransferase | PRPP + XAN -> PPi + XMP | cytosol | 2.4.2.22, 2.4.2.8 | - | -
Xanthosine-5'-phosphate:ammonia ligase (AMP-forming) | ATP + NH3 + XMP <-> PPi + AMP + H+ + GMP | cytosol | 6.3.4.1, 6.3.5.2 | - | -
ATP:(d)GMP phosphotransferase | ATP + GMP <-> ADP + GDP | cytosol | 2.7.4.8 | - | -
Guanosine 5'-monophosphate phosphohydrolase | H2O + GMP -> Phosphate + H+ + Guanosine | cytosol | 3.1.3.5, 3.1.3.5 | - | -
guanosine:orthophosphate ribosyltransferase | Phosphate + H+ + Guanosine <-> Guanine + Ribose 1-phosphate | cytosol | 2.4.2.1, 2.4.2.15 | - | -
Guanine aminohydrolase | H2O + H+ + Guanine -> NH3 + XAN | cytosol | 3.5.4.3 | - | -
Xanthosine:orthophosphate ribosyltransferase | Phosphate + H+ + Xanthosine <-> XAN + Ribose 1-phosphate | cytosol | 2.4.2.1 | - | -
Adenosine:orthophosphate ribosyltransferase | Phosphate + H+ + Adenosine <-> Adenine + Ribose 1-phosphate | cytosol | 2.4.2.1 | - | -
Deoxyadenosine:orthophosphate ribosyltransferase | Phosphate + H+ + Deoxyadenosine <-> Adenine + deoxyribose-1-phosphate | cytosol | 2.4.2.1, 2.4.2.4 | - | -
Deoxyguanosine:orthophosphate ribosyltransferase | Phosphate + H+ + Deoxyguanosine <-> Guanine + deoxyribose-1-phosphate | cytosol | 2.4.2.1, 2.4.2.4 | - | -
Deoxyinosine:orthophosphate ribosyltransferase | Phosphate + H+ + Deoxyinosine <-> HYXN + deoxyribose-1-phosphate | cytosol | 2.4.2.1, 2.4.2.4 | - | -
Hypoxanthine:oxygen oxidoreductase | H2O + O2 + HYXN -> H2O2 + XAN | cytosol | 1.17.3.2 | - | -
inosine:orthophosphate ribosyltransferase | Phosphate + H+ + Inosine <-> HYXN + Ribose 1-phosphate | cytosol | 2.4.2.1, 2.4.2.15 | - | -
Xanthosine-5'-phosphate:L-glutamine amido-ligase (AMP-forming) | H2O + ATP + L-Glutamine + XMP -> PPi + AMP + L-Glutamate + H+ + GMP | cytosol | 6.3.5.2 | - | -
Xanthosine 5'-phosphate phosphohydrolase | H2O + XMP -> Phosphate + H+ + Xanthosine | cytosol | 3.1.3.5, 3.1.3.5 | - | -
Adenosine 5'-monophosphate phosphohydrolase | H2O + AMP -> Phosphate + H+ + Adenosine | cytosol | 3.1.3.5, 3.1.3.5 | - | -
Guanosine 5'-triphosphate pyrophosphohydrolase | H2O + GTP -> PPi + GMP | cytosol | 3.6.1.8, 3.6.1.19 | - | -
ATP:GTP 3'-pyrophosphotransferase | ATP + GTP -> AMP + Guanosine 5'-triphosphate,3'-diphosphate | cytosol | 2.7.6.5 | - | -
GTP:pyruvate O2-phosphotransferase | GDP + Phosphoenolpyruvate -> Pyruvate + GTP | cytosol | 2.7.1.40 | - | -
GTP pyrophosphate-lyase (cyclizing) | GTP -> PPi + cGMP | cytosol | 4.6.1.1, 4.6.1.2 | - | -
ATP:sulfate adenylyltransferase | ATP + Sulfate + H+ -> PPi + APS | cytosol | 2.7.7.4 | - | -
ATP:adenylylsulfate 3'-phosphotransferase | ATP + APS -> ADP + 3-phosphoadenylylsulfate | cytosol | 2.7.1.25 | - | -
Inosine 5'-triphosphate pyrophosphohydrolase | H2O + ITP -> PPi + IMP | cytosol | 3.6.1.8, 3.6.1.19 | - | -
Inosine 5'-monophosphate phosphohydrolase | H2O + IMP -> Phosphate + H+ + Inosine | cytosol | 3.1.3.5, 3.1.3.5 | - | -
(-)-Ureidoglycolate urea-lyase | Ureidoglycolate -> Glyoxalate + Urea | cytosol | 4.3.2.3 | - | -
ADPribose ribophosphohydrolase | H2O + ADPribose -> AMP + ribose-5-phosphate | cytosol | 3.6.1.13 | - | -
5-Phosphoribosylamine:pyrophosphate phosphoribosyltransferase | H2O + L-Glutamine + PRPP -> PPi + L-Glutamate + 5-Phosphoribosylamine | cytosol | 2.4.2.14 | - | -
5-Phospho-D-ribosylamine:glycine ligase (ADP-forming) | ATP + Glycine + 5-Phosphoribosylamine -> ADP + Phosphate + H+ + GAR | cytosol | 6.3.4.13 | - | -
10-Formyltetrahydrofolate:5'-phosphoribosylglycinamide | 10-Formyltetrahydrofolate + GAR -> H+ + Tetrahydrofolate + N-Formyl-GAR | cytosol | 2.1.2.2 | - | -
5'-Phosphoribosylformylglycinamide:L-glutamine amido-ligase | H2O + ATP + L-Glutamine + N-Formyl-GAR -> ADP + Phosphate + L-Glutamate + H+ + 5'-Phosphoribosylformylglycinamidine | cytosol | 6.3.5.3 | - | -
2-(Formamido)-N1-(5-phosphoribosyl)acetamidine cyclo-ligase | ATP + 5'-Phosphoribosylformylglycinamidine <-> ADP + Phosphate + H+ + AIR | cytosol | 6.3.3.1 | - | -
XTP pyrophosphohydrolase | H2O + XTP -> PPi + XMP | cytosol | 3.6.1.19 | - | -
2'-Deoxyinosine-5'-triphosphate pyrophosphohydrolase | H2O + dITP -> PPi + dIMP | cytosol | 3.6.1.19 | - | -
2',3'-Cyclic AMP 3'-nucleotidohydrolase | H2O + 2',3'-Cyclic AMP -> 3'-AMP | cytosol | 3.1.4.16 | - | -
3'-Adenosine monophosphate phosphohydrolase | H2O + 3'-AMP -> Phosphate + H+ + Adenosine | cytosol | 3.1.3.6 | - | -
1-(5-Phosphoribosyl)-5-amino-4-carboxyimidazole:L-aspartate ligase | ATP + L-Aspartate + 5'-Phosphoribosyl-4-carboxy-5-aminoimidazole -> ADP + Phosphate + 2 H+ + SAICAR | cytosol | 6.3.2.6 | - | -
2',3'-Cyclic GMP 3'-nucleotidohydrolase | H2O + 2',3'-Cyclic GMP -> Gp | cytosol | 3.1.4.16 | - | -
Guanosine 3'-phosphate phosphohydrolase | H2O + Gp -> Phosphate + H+ + Guanosine | cytosol | 3.1.3.6 | - | -
Ribonucleotide reductase: GTP | GTP + trdrd -> H2O + dGTP + trdox | cytosol | 1.17.4.2 | - | -
2'-Deoxyguanosine 5'-triphosphate pyrophosphohydrolase | H2O + dGTP -> PPi + dGMP | cytosol | 3.6.1.19 | - | -
2'-Deoxyguanosine 5'-monophosphate phosphohydrolase | H2O + dGMP -> Phosphate + H+ + Deoxyguanosine | cytosol | 3.1.3.5, 3.1.3.5 | - | -
dGTP triphosphohydrolase | H+ + Deoxyguanosine + Triphosphate -> H2O + dGTP | cytosol | 3.1.5.1 | - | -
ATP:(d)GMP phosphotransferase | ATP + dGMP <-> ADP + dGDP | cytosol | 2.7.4.12, 2.7.4.8 | - | -
dATP:pyruvate O2-phosphotransferase | Phosphoenolpyruvate + dGDP -> Pyruvate + dGTP | cytosol | 2.7.1.40 | - | -

Subsystem: Purine metabolism